Glycosylphosphatidylinositol-anchor biosynthesis in Saccharopolyspora spinosa

Class: Glycolipid biosynthesis. Proteins placed by automatic annotation (unreviewed entries).

Other members. Genes: A8926_1303 (A0A2N3XST4)
